Organism: Amblyomma variegatum. Proteins placed by automatic annotation (unreviewed entries).

Sub-pathway: D-glyceraldehyde 3-phosphate and glycerone phosphate from D-glucose
Step 4 of 4: fructose-bisphosphate aldolase (EC 4.1.2.13). Genes: F0J9Y8
  beta-D-fructose 1,6-bisphosphate = D-glyceraldehyde 3-phosphate + dihydroxyacetone phosphate [RHEA:14729]

Sub-pathway: D-glyceraldehyde 3-phosphate from glycerone phosphate
Step 1 of 1: triose-phosphate isomerase (EC 5.3.1.1). Genes: F0J8Y1
  D-glyceraldehyde 3-phosphate = dihydroxyacetone phosphate [RHEA:18585]

Pathway: glycolysis (carbohydrate degradation) in Amblyomma variegatum.
